Organism: Chenopodium quinoa
Source: MapMan bin assignment (PLAZA 5.0)

Component LSm1 (1):
AUR62001450

Component LSm2 (3):
LOC110733045 LOC110734298 AUR62041552

Component LSm3 (2):
AUR62013577 AUR62026713

Component LSm4 (2):
- AUR62033113
- LOC110727891 (sm-like protein LSM4)

Component LSm5 (1):
- AUR62033984

Component LSm6 (2):
- LOC110717862 (sm-like protein LSM36B)
- LOC110738693 (sm-like protein LSM36B)

Component LSm7 (2):
LOC110730156, LOC110732568

Component LSm8 (2):
AUR62013820, LOC110709741

MapMan bin: RNA processing > pre-mRNA splicing > U6-associated LSm accessory ribonucleoprotein complex
Identifier: 16.2.3
Parent bin: RNA processing > pre-mRNA splicing
Child terms with annotated genes: RNA processing > pre-mRNA splicing > U6-associated LSm accessory ribonucleoprotein complex > component LSm1 (1); RNA processing > pre-mRNA splicing > U6-associated LSm accessory ribonucleoprotein complex > component LSm2 (3); RNA processing > pre-mRNA splicing > U6-associated LSm accessory ribonucleoprotein complex > component LSm3 (2); RNA processing > pre-mRNA splicing > U6-associated LSm accessory ribonucleoprotein complex > component LSm4 (2); RNA processing > pre-mRNA splicing > U6-associated LSm accessory ribonucleoprotein complex > component LSm5 (1); RNA processing > pre-mRNA splicing > U6-associated LSm accessory ribonucleoprotein complex > component LSm6 (2); RNA processing > pre-mRNA splicing > U6-associated LSm accessory ribonucleoprotein complex > component LSm7 (2); RNA processing > pre-mRNA splicing > U6-associated LSm accessory ribonucleoprotein complex > component LSm8 (2)
